Organism: Rhodomicrobium vannielii ATCC 17100. Proteins placed by automatic annotation (unreviewed entries).

Sub-pathway: pyridoxal 5'-phosphate from pyridoxine 5'-phosphate
Step 1 of 1: pyridoxal 5'-phosphate synthase (EC 1.4.3.5). Genes: pdxH (Rvan_0454, E3I8B1)
  pyridoxine 5'-phosphate + O2 = pyridoxal 5'-phosphate + H2O2 [RHEA:15149]
  pyridoxamine 5'-phosphate + O2 + H2O = pyridoxal 5'-phosphate + H2O2 + NH4(+) [RHEA:15817]

Pathway: pyridoxal 5'-phosphate salvage (cofactor metabolism) in Rhodomicrobium vannielii ATCC 17100.
